A KEGG organism pathway
Organism: Amygdalobacter indicium (Prokaryotes > Bacteria > Clostridia > Amygdalobacter)
Projected from a reference pathway through KEGG orthologs, so not all of it need apply to this organism.
Only part of this genome's gene assignments is listed here.

Reactions
- meso-2,6-Diaminoheptanedioate => UDP-N-acetylmuramoyl-L-alanyl-gamma-D-glutamyl-meso-2,6-diaminopimelate. ATP + UDP-N-acetylmuramoyl-L-alanyl-D-glutamate + meso-2,6-Diaminoheptanedioate <=> ADP + Orthophosphate + UDP-N-acetylmuramoyl-L-alanyl-gamma-D-glutamyl-meso-2,6-diaminopimelate (R02788, EC 6.3.2.13). Catalysed by UDP-N-acetylmuramoyl-L-alanyl-D-glutamate--2,6-diaminopimelate ligase: PYS61_02030.
- UDP-N-acetylmuramoyl-L-alanyl-gamma-D-glutamyl-meso-2,6-diaminopimelate => UDP-N-acetylmuramoyl-L-alanyl-D-glutamyl-6-carboxy-L-lysyl-D-alanyl-D-alanine. ATP + UDP-N-acetylmuramoyl-L-alanyl-gamma-D-glutamyl-meso-2,6-diaminopimelate + D-Alanyl-D-alanine <=> ADP + Orthophosphate + UDP-N-acetylmuramoyl-L-alanyl-D-glutamyl-6-carboxy-L-lysyl-D-alanyl-D-alanine (R04617, EC 6.3.2.10). Catalysed by UDP-N-acetylmuramoyl-tripeptide--D-alanyl-D-alanine ligase: PYS61_01680.

Name of this pathway: Lysine biosynthesis - Amygdalobacter indicium
KEGG pathway aim00300
Class: Metabolism > Amino acid metabolism
